# Cysteine and methionine metabolism - Desulfuromonas versatilis
KEGG pathway dve00270
Organism: Desulfuromonas versatilis (Prokaryotes > Bacteria > Thermodesulfobacteriota > Desulfuromonas)
Derived from the reference map by orthology, which does not show that the pathway is active here.
Class: Metabolism > Amino acid metabolism

Cysteine and methionine are sulfur-containing amino acids. Cysteine is synthesized from serine through different pathways in different organism groups. In bacteria and plants, cysteine is converted from serine (via acetylserine) by transfer of hydrogen sulfide. In animals, methionine-derived homocysteine is used as sulfur source and its condensation product with serine (cystathionine) is converted to cysteine. Cysteine is metabolized to pyruvate in multiple routes. Methionine is an essential amino acid, which animals cannot synthesize. In bacteria and plants, methionine is synthesized from aspartate. S-Adenosylmethionine (SAM), synthesized from methionine and ATP, is a methyl group donor in many important transfer reactions including DNA methylation for regulation of gene expression. SAM may also be used to regenerate methionine in the methionine salvage pathway.

## Methionine biosynthesis, aspartate => homoserine => methionine (module M00017, complete in this genome)
(1) L-Aspartate => 4-Phospho-L-aspartate. ATP + L-Aspartate <=> ADP + 4-Phospho-L-aspartate (R00480, EC 2.7.2.4). Catalysed by aspartate kinase: DESUT3_11710.
(2) 4-Phospho-L-aspartate => L-Aspartate 4-semialdehyde. L-Aspartate 4-semialdehyde + Orthophosphate + NADP+ <=> 4-Phospho-L-aspartate + NADPH + H+ (R02291, EC 1.2.1.11). Catalysed by aspartate-semialdehyde dehydrogenase: asd_1 (DESUT3_25160), asd_2 (DESUT3_33030).
(3) L-Aspartate 4-semialdehyde <=> L-Homoserine. L-Homoserine + NAD+ <=> L-Aspartate 4-semialdehyde + NADH + H+ (R01773, EC 1.1.1.3). Catalysed by homoserine dehydrogenase: hom (DESUT3_18390). Alternatively: L-Homoserine + NADP+ <=> L-Aspartate 4-semialdehyde + NADPH + H+ (R01775, EC 1.1.1.3). Catalysed by homoserine dehydrogenase: hom.
(4) L-Homoserine <=> O-Succinyl-L-homoserine. Succinyl-CoA + L-Homoserine <=> CoA + O-Succinyl-L-homoserine (R01777, EC 2.3.1.46). Catalysed by homoserine O-acetyltransferase/O-succinyltransferase: metX (DESUT3_35900).
(5) O-Succinyl-L-homoserine => L-Cystathionine. O-Succinyl-L-homoserine + L-Cysteine <=> L-Cystathionine + Succinate (R03260, EC 2.5.1.48). Catalysed by cystathionine gamma-synthase: DESUT3_35880.
(6) From the product of step 3: L-Homoserine => O-Phospho-L-homoserine. Reaction R01771. No gene is listed for this step.
(7) O-Phospho-L-homoserine => L-Cystathionine. Reaction R13363. No gene is listed for this step.
(8) L-Cystathionine => L-Homocysteine. L-Cystathionine + H2O <=> L-Homocysteine + Ammonia + Pyruvate (R01286, EC 4.4.1.13). Catalysed by cysteine-S-conjugate beta-lyase: metC (DESUT3_35890).
(9) L-Homocysteine => L-Methionine. 5-Methyltetrahydrofolate + L-Homocysteine <=> Tetrahydrofolate + L-Methionine (R00946, EC 2.1.1.13). Catalysed by 5-methyltetrahydrofolate--homocysteine methyltransferase: metH (DESUT3_08670); methionine synthase / methylenetetrahydrofolate reductase (NADH): metF-2 (DESUT3_04310).

## Cysteine biosynthesis, serine => cysteine (module M00021, complete in this genome)
(1) L-Serine <=> O-Acetyl-L-serine. L-Serine + Acetyl-CoA <=> O-Acetyl-L-serine + CoA (R00586, EC 2.3.1.30). Catalysed by serine O-acetyltransferase: DESUT3_23470, cysE-1 (DESUT3_24320).
(2) O-Acetyl-L-serine + Hydrogen sulfide => L-Cysteine. O-Acetyl-L-serine + Hydrogen sulfide <=> L-Cysteine + Acetate (R00897, EC 2.5.1.47). Catalysed by cysteine synthase: cysK_2 (DESUT3_35850), cysK_1 (DESUT3_33980).

## Methionine degradation (module M00035, partly present)
(1) L-Methionine => S-Adenosyl-L-methionine. Orthophosphate + Diphosphate + S-Adenosyl-L-methionine <=> ATP + L-Methionine + H2O (R00177, EC 2.5.1.6). Catalysed by S-adenosylmethionine synthetase: metK (DESUT3_25460).
(2) S-Adenosyl-L-methionine => S-Adenosyl-L-homocysteine. S-Adenosyl-L-methionine + DNA cytosine <=> S-Adenosyl-L-homocysteine + 5-Methylcytosine in DNA (R04858, EC 2.1.1.37). Catalysed by DNA (cytosine-5)-methyltransferase 1: DESUT3_01450, ydiP (DESUT3_01460).
(3) S-Adenosyl-L-homocysteine => L-Homocysteine. S-Adenosyl-L-homocysteine + H2O <=> Adenosine + L-Homocysteine (R00192, EC 3.13.2.1). Catalysed by adenosylhomocysteinase: ahcY (DESUT3_25410).
(4) L-Serine + L-Homocysteine => L-Cystathionine. Reaction R01290. No gene is listed for this step.

## Further reactions
* S-Adenosyl-L-methionine => S-Adenosylmethioninamine. S-Adenosyl-L-methionine + H+ <=> S-Adenosylmethioninamine + CO2 (R00178, EC 4.1.1.50). Catalysed by S-adenosylmethionine decarboxylase: speH (DESUT3_34590), speD (DESUT3_09860).
* S-Adenosylmethioninamine => 5'-Methylthioadenosine. S-Adenosylmethioninamine + Putrescine <=> 5'-Methylthioadenosine + Spermidine (R01920, EC 2.5.1.16). Catalysed by spermidine synthase: speE (DESUT3_34600).
* 5'-Methylthioadenosine => S-Methyl-5-thio-D-ribose 1-phosphate. 5'-Methylthioadenosine + Orthophosphate <=> Adenine + S-Methyl-5-thio-D-ribose 1-phosphate (R01402, EC 2.4.2.28). Catalysed by 5'-methylthioadenosine phosphorylase: mtnP (DESUT3_26270); purine-nucleoside/S-methyl-5'-thioadenosine phosphorylase / adenosine deaminase: DESUT3_35020.
* S-Methyl-5-thio-D-ribose 1-phosphate <=> S-Methyl-5-thio-D-ribulose 1-phosphate (R04420, EC 5.3.1.23). Catalysed by methylthioribose-1-phosphate isomerase: mtnA (DESUT3_07340).
* Methanethiol => L-Methionine. O-Acetyl-L-homoserine + Methanethiol <=> L-Methionine + Acetate (R00651, EC 2.5.1.49). Catalysed by O-acetylhomoserine (thiol)-lyase: DESUT3_13120, metY-1 (DESUT3_18430), metY-2 (DESUT3_18440).
* S-Adenosyl-L-methionine => N-Acyl-L-homoserine lactone + 5'-Methylthioadenosine. Acyl-[acyl-carrier protein] + S-Adenosyl-L-methionine <=> Acyl-carrier protein + 5'-Methylthioadenosine + N-Acyl-L-homoserine lactone (R08940, EC 2.3.1.184). Catalysed by acyl homoserine lactone synthase: luxI (DESUT3_08260).
* S-Methyl-1-thio-D-xylulose 5-phosphate => 1-Deoxy-D-xylulose 5-phosphate. S-Methyl-1-thio-D-xylulose 5-phosphate + Glutathione <=> 1-Deoxy-D-xylulose 5-phosphate + S-(Methylsulfanyl)glutathione (R12946, EC 2.8.4.6). Catalysed by S-methyl-1-thioxylulose 5-phosphate methylthiotransferase: DESUT3_33930.
* L-Homoserine => O-Acetyl-L-homoserine. Acetyl-CoA + L-Homoserine <=> CoA + O-Acetyl-L-homoserine (R01776, EC 2.3.1.31). Catalysed by homoserine O-acetyltransferase/O-succinyltransferase: metX.
* O-Acetyl-L-homoserine => L-Homocysteine. O-Acetyl-L-homoserine + Hydrogen sulfide <=> L-Homocysteine + Acetate (R01287, EC 2.5.1.49). Catalysed by O-acetylhomoserine (thiol)-lyase: DESUT3_13120, metY-1, metY-2.
* O-Acetyl-L-homoserine => L-Homocysteine. O-Acetyl-L-homoserine + Thiosulfate + Thioredoxin + H+ <=> L-Homocysteine + Sulfite + Thioredoxin disulfide + Acetate (R02026). Catalysed by cystathionine gamma-synthase: DESUT3_35880; O-acetylhomoserine (thiol)-lyase: DESUT3_13120, metY-1, metY-2.
* O-Acetyl-L-homoserine => L-Cystathionine. O-Acetyl-L-homoserine + L-Cysteine <=> L-Cystathionine + Acetate (R03217, EC 2.5.1.48). Catalysed by cystathionine gamma-synthase: DESUT3_35880.
* O-Succinyl-L-homoserine => 2-Oxobutanoate. O-Succinyl-L-homoserine + H2O <=> 2-Oxobutanoate + Succinate + Ammonia (R00999, EC 2.5.1.48). Catalysed by cystathionine gamma-synthase: DESUT3_35880.
* 2-Oxobutanoate <=> (S)-2-Aminobutanoate. (S)-2-Aminobutanoate + 2-Oxoglutarate <=> 2-Oxobutanoate + L-Glutamate (R10991, EC 2.6.1.42). Catalysed by branched-chain amino acid aminotransferase: ilvE_1 (DESUT3_06880), DESUT3_13720, ilvE_2 (DESUT3_33880).
* (S)-2-Aminobutanoate => gamma-L-Glutamyl-L-2-aminobutyrate. ATP + L-Glutamate + (S)-2-Aminobutanoate <=> ADP + Orthophosphate + gamma-L-Glutamyl-L-2-aminobutyrate (R10993, EC 6.3.2.2). Catalysed by glutamate---cysteine ligase: gsh1 (DESUT3_39650).
* gamma-L-Glutamyl-L-2-aminobutyrate => Ophthalmate. ATP + gamma-L-Glutamyl-L-2-aminobutyrate + Glycine <=> ADP + Orthophosphate + Ophthalmate (R10994, EC 6.3.2.3). Catalysed by glutathione synthase: gshB (DESUT3_12110).
* O-Succinyl-L-homoserine => L-Homocysteine. O-Succinyl-L-homoserine + Hydrogen sulfide <=> L-Homocysteine + Succinate (R01288, EC 2.5.1.48). Catalysed by cystathionine gamma-synthase: DESUT3_35880.
* L-Cysteine <=> Pyruvate. L-Cysteine + H2O <=> Hydrogen sulfide + Pyruvate + Ammonia (R00782, EC 4.4.1.13). Catalysed by cysteine-S-conjugate beta-lyase: metC.
* 3-Sulfino-L-alanine => 3-Sulfinylpyruvate. 3-Sulfino-L-alanine + 2-Oxoglutarate <=> 3-Sulfinylpyruvate + L-Glutamate (R02619, EC 2.6.1.1). Catalysed by aspartate aminotransferase: DESUT3_24950.
* Mercaptopyruvate => Pyruvate. Mercaptopyruvate + Thioredoxin <=> Hydrogen sulfide + Pyruvate + Thioredoxin disulfide (R03105, EC 2.8.1.2). Catalysed by thiosulfate/3-mercaptopyruvate sulfurtransferase: DESUT3_16240.
* L-Cysteine <=> Mercaptopyruvate. L-Cysteine + 2-Oxoglutarate <=> Mercaptopyruvate + Glutamate (R00896, EC 2.6.1.1). Catalysed by aspartate aminotransferase: DESUT3_24950.
* L-Cysteate <=> 3-Sulfopyruvate. L-Cysteate + 2-Oxoglutarate <=> 3-Sulfopyruvate + L-Glutamate (R02433, EC 2.6.1.1). Catalysed by aspartate aminotransferase: DESUT3_24950.
* L-Cystine => Thiocysteine. L-Cystine + H2O <=> Pyruvate + Ammonia + Thiocysteine (R02408, EC 4.4.1.13). Catalysed by cysteine-S-conjugate beta-lyase: metC.
* L-Serine => Dehydroalanine. L-Serine <=> Dehydroalanine + H2O (R00590, EC 4.3.1.17). Catalysed by L-serine dehydratase: DESUT3_33400.
* 3-Phosphonooxypyruvate <=> 3-Phospho-D-glycerate. 3-Phospho-D-glycerate + NAD+ <=> 3-Phosphonooxypyruvate + NADH + H+ (R01513, EC 1.1.1.95). Catalysed by D-3-phosphoglycerate dehydrogenase / 2-oxoglutarate reductase: serA (DESUT3_01310), DESUT3_04610.
* O-Phospho-L-serine => L-Cysteine. O-Phospho-L-serine + Hydrogen sulfide <=> L-Cysteine + Orthophosphate (R07274, EC 2.5.1.47). Catalysed by cysteine synthase: cysK_2, cysK_1.
* (2R)-3-Sulfolactate <=> 3-Sulfopyruvate. (2R)-3-Sulfolactate + NAD+ <=> 3-Sulfopyruvate + NADH + H+ (R07136, EC 1.1.1.37). Catalysed by malate dehydrogenase: mdh (DESUT3_16600).

## Modules complete in this genome
* Cysteine biosynthesis, serine => cysteine (M00021)
* Methionine biosynthesis, aspartate => homoserine => methionine (M00017)
